FAD biosynthesis in Flaviflexus salsibiostraticola

Class: Cofactor biosynthesis. Proteins placed by automatic annotation (unreviewed entries).

Sub-pathway: FAD from FMN
Step 1 of 1: FAD synthase (EC 2.7.7.2); riboflavin kinase (EC 2.7.1.26). Genes: EJO69_00285 (A0A3Q8WS11)
  FMN + ATP + H(+) = FAD + diphosphate [RHEA:17237]
  riboflavin + ATP = FMN + ADP + H(+) [RHEA:14357]
